Glycolate biosynthesis in Gallibacterium salpingitidis

Class: Organic acid metabolism. Proteins placed by automatic annotation (unreviewed entries).

Sub-pathway: glycolate from 2-phosphoglycolate
Step 1 of 1: phosphoglycolate phosphatase (EC 3.1.3.18). Genes: QS62_04650 (A0A1A7P136)
  2-phosphoglycolate + H2O = glycolate + phosphate [RHEA:14369]
